Alanine, aspartate and glutamate metabolism - Flavobacterium collinsii
KEGG pathway fcs00250
Organism: Flavobacterium collinsii (Prokaryotes > Bacteria > Bacteroidota > Flavobacterium)
Derived from the reference map by orthology, which does not show that the pathway is active here.
Class: Metabolism > Amino acid metabolism

## Reactions
- L-Glutamate <=> Ammonia + 2-Oxoglutarate. L-Glutamate + NAD+ + H2O <=> 2-Oxoglutarate + Ammonia + NADH + H+ (R00243, EC 1.4.1.3). Catalysed by glutamate dehydrogenase (NAD(P)+): gdhA (TRV642_3801).
- L-Glutamate <=> Ammonia + 2-Oxoglutarate. L-Glutamate + NADP+ + H2O <=> 2-Oxoglutarate + Ammonia + NADPH + H+ (R00248, EC 1.4.1.13, 1.4.1.3, 1.4.1.4). Catalysed by glutamate dehydrogenase (NAD(P)+): gdhA; glutamate dehydrogenase (NADP+): gdhA (TRV642_0714); glutamate synthase (NADPH) large chain: gltB (TRV642_2318); glutamate synthase (NADPH) small chain: gltD (TRV642_2317).
- L-Glutamine + 2-Oxoglutarate => L-Glutamate. 2 L-Glutamate + NADP+ <=> L-Glutamine + 2-Oxoglutarate + NADPH + H+ (R00114, EC 1.4.1.13). Catalysed by glutamate synthase (NADPH) large chain: gltB; glutamate synthase (NADPH) small chain: gltD.
- L-Glutamate => L-Glutamine. ATP + L-Glutamate + Ammonia <=> ADP + Orthophosphate + L-Glutamine (R00253, EC 6.3.1.2). Catalysed by glutamine synthetase: glnII (TRV642_2524), glnA (TRV642_2526).
- L-Glutamine => Ammonia + L-Glutamate. L-Glutamine + H2O <=> L-Glutamate + Ammonia (R00256, EC 6.3.5.5). Catalysed by carbamoyl-phosphate synthase large subunit: carB (TRV642_0111); carbamoyl-phosphate synthase small subunit: carA (TRV642_0366).
- L-Glutamine => Carbamoyl phosphate. 2 ATP + L-Glutamine + HCO3- + H2O <=> 2 ADP + Orthophosphate + L-Glutamate + Carbamoyl phosphate (R00575, EC 6.3.5.5). Catalysed by carbamoyl-phosphate synthase large subunit: carB; carbamoyl-phosphate synthase small subunit: carA.
- 2-Oxoglutaramate => 2-Oxoglutarate. 2-Oxoglutaramate + H2O <=> 2-Oxoglutarate + Ammonia (R00269, EC 3.5.1.3). Catalysed by omega-amidase: yafV (TRV642_0661).
- L-Glutamine => D-Glucosamine 6-phosphate. L-Glutamine + D-Fructose 6-phosphate <=> L-Glutamate + D-Glucosamine 6-phosphate (R00768, EC 2.6.1.16). Catalysed by glutamine---fructose-6-phosphate transaminase (isomerizing): glmS (TRV642_0828).
- L-Glutamine => 5-Phosphoribosylamine. 5-Phosphoribosylamine + Diphosphate + L-Glutamate <=> L-Glutamine + 5-Phospho-alpha-D-ribose 1-diphosphate + H2O (R01072, EC 2.4.2.14). Catalysed by amidophosphoribosyltransferase: TRV642_1144.
- (S)-1-Pyrroline-5-carboxylate <=> L-Glutamate. (S)-1-Pyrroline-5-carboxylate + NAD+ + 2 H2O <=> L-Glutamate + NADH + H+ (R00707, EC 1.2.1.88). Catalysed by 1-pyrroline-5-carboxylate dehydrogenase: TRV642_1808.
- (S)-1-Pyrroline-5-carboxylate <=> L-Glutamate. (S)-1-Pyrroline-5-carboxylate + NADP+ + 2 H2O <=> L-Glutamate + NADPH + H+ (R00708, EC 1.2.1.88). Catalysed by 1-pyrroline-5-carboxylate dehydrogenase: TRV642_1808.
- Pyruvate => L-Alanine. L-Alanine + NAD+ + H2O <=> Pyruvate + Ammonia + NADH + H+ (R00396, EC 1.4.1.1). Catalysed by alanine dehydrogenase: ald (TRV642_0019), TRV642_3314.
- 2-Oxosuccinamate => Oxaloacetate. 2-Oxosuccinamate + H2O <=> Oxaloacetate + Ammonia (R00348, EC 3.5.1.3). Catalysed by omega-amidase: yafV.
- L-Aspartate <=> Oxaloacetate. L-Aspartate + 2-Oxoglutarate <=> Oxaloacetate + L-Glutamate (R00355, EC 2.6.1.1). Catalysed by aspartate aminotransferase: TRV642_1800, TRV642_2429.
- L-Aspartate => Oxaloacetate. L-Aspartate + H2O + Oxygen <=> Oxaloacetate + Ammonia + Hydrogen peroxide (R00357, EC 1.4.3.16, 1.4.3.2). Catalysed by L-aspartate oxidase: TRV642_4395; L-amino-acid oxidase: rebO (TRV642_4082).
- L-Asparagine => L-Aspartate. L-Asparagine + H2O <=> L-Aspartate + Ammonia (R00485, EC 3.5.1.1). Catalysed by L-asparaginase: ansA (TRV642_1253), ansB (TRV642_3551).
- L-Aspartate => Fumarate. L-Aspartate <=> Fumarate + Ammonia (R00490, EC 4.3.1.1). Catalysed by aspartate ammonia-lyase: aspA (TRV642_3002).
- L-Aspartate <=> D-Aspartate (R00491, EC 5.1.1.13). Catalysed by aspartate racemase: ygeA (TRV642_2685).
- L-Aspartate <=> L-Asparagine. ATP + L-Aspartate + L-Glutamine + H2O <=> AMP + Diphosphate + L-Asparagine + L-Glutamate (R00578, EC 6.3.5.4). Catalysed by asparagine synthase (glutamine-hydrolysing): asnB (TRV642_2416), asnB (TRV642_2417).
- L-Aspartate => N6-(1,2-Dicarboxyethyl)-AMP. GTP + IMP + L-Aspartate <=> GDP + Orthophosphate + N6-(1,2-Dicarboxyethyl)-AMP (R01135, EC 6.3.4.4). Catalysed by adenylosuccinate synthase: purA (TRV642_2382).
- N6-(1,2-Dicarboxyethyl)-AMP => Fumarate. N6-(1,2-Dicarboxyethyl)-AMP <=> Fumarate + AMP (R01083, EC 4.3.2.2). Catalysed by adenylosuccinate lyase: purB (TRV642_4766).
- L-Aspartate => N-Carbamoyl-L-aspartate. Carbamoyl phosphate + L-Aspartate <=> Orthophosphate + N-Carbamoyl-L-aspartate (R01397, EC 2.1.3.2). Catalysed by aspartate carbamoyltransferase catalytic subunit: pyrB (TRV642_4188).
- L-Aspartate => N-(L-Arginino)succinate. ATP + L-Citrulline + L-Aspartate <=> AMP + Diphosphate + N-(L-Arginino)succinate (R01954, EC 6.3.4.5). Catalysed by argininosuccinate synthase: TRV642_2965.
- N-(L-Arginino)succinate => Fumarate. N-(L-Arginino)succinate <=> Fumarate + L-Arginine (R01086, EC 4.3.2.1). Catalysed by argininosuccinate lyase: argH (TRV642_2976).
